# Toluene degradation - Gimesia maris
KEGG pathway gmr00623
Organism: Gimesia maris (Prokaryotes > Bacteria > Planctomycetota > Gimesia)
Genes are placed on KEGG's reference pathway by orthology. The organism may not use every step.
Class: Metabolism > Xenobiotics biodegradation and metabolism

## Reactions
3-Chloro-2-methyldienelactone => 3-Chloro-2-methylmaleylacetate. 3-Chloro-2-methyldienelactone + H2O <=> 3-Chloro-2-methylmaleylacetate (R09220, EC 3.1.1.45). Catalysed by carboxymethylenebutenolidase: clcD (GmarT_18290), GmarT_21990.
2-Chloro-5-methyl-cis-dienelactone => 2-Chloro-5-methylmaleylacetate. 2-Chloro-5-methyl-cis-dienelactone + H2O <=> 2-Chloro-5-methylmaleylacetate (R09222, EC 3.1.1.45). Catalysed by carboxymethylenebutenolidase: clcD, GmarT_21990.
